Pathway: Glycosphingolipid biosynthesis - lacto and neolacto series - Xiphias gladius (swordfish)
KEGG pathway xgl00601
Organism: Xiphias gladius (swordfish) (Eukaryotes > Animals > Fishes > other Teleostei)
Genes are placed on KEGG's reference pathway by orthology. The organism may not use every step.
Class: Metabolism > Glycan biosynthesis and metabolism

## Glycosphingolipid biosynthesis, lacto-series, LacCer => Lc4Cer (module M00070, complete in this genome)
Step 1: Lactosylceramide => Lc3Cer. UDP-N-acetyl-D-glucosamine + Lactosylceramide <=> UDP + Lc3Cer (R05971, EC 2.4.1.206). Catalysed by beta-1,3-N-acetylglucosaminyltransferase 5: b3gnt5a (120790841), b3gnt5b (120798536).
Step 2: Lc3Cer => Lc4Cer. UDP-D-galactose + Lc3Cer <=> UDP + Lc4Cer (R06006, EC 2.4.1.86). Catalysed by beta-1,3-galactosyltransferase 1: 120797914, b3galt1b (120801824); beta-1,3-galactosyltransferase 2: 120785384, 120799044.

## Further reactions
  Lc3Cer => Paragloboside. UDP-D-galactose + Lc3Cer <=> UDP + Paragloboside (R05977, EC 2.4.1.275, 2.4.1.-). Catalysed by beta-1,4-galactosyltransferase 1: b4galt1l (120785455), 120790010; beta-1,4-galactosyltransferase 2: b4galt2 (120799105); beta-1,4-galactosyltransferase 3: si:dkey-199f5.8 (120784194), b4galt3 (120804247); beta-1,4-galactosyltransferase 4: b4galt4 (120802943).
  Lc4Cer => 3'-isoLM1. CMP-N-acetylneuraminate + Lc4Cer <=> CMP + 3'-isoLM1 (R06153, EC 2.4.3.6). Catalysed by N-acetyllactosaminide alpha-2,3-sialyltransferase (sialyltransferase 6): st3gal3a (120790905), st3gal3b (120798682); beta-galactoside alpha-2,3-sialyltransferase (sialyltransferase 4C): st3gal4 (120791747).
  Paragloboside => nLc5Cer. UDP-N-acetyl-D-glucosamine + Paragloboside <=> UDP + nLc5Cer (R05975, EC 2.4.1.149). Catalysed by N-acetyllactosaminide beta-1,3-N-acetylglucosaminyltransferase: 120785747, b3gnt2b (120796626), b3gnt2a (120799751), 120806532.
  nLc5Cer => nLc6Cer. UDP-D-galactose + nLc5Cer <=> UDP + nLc6Cer (R06033, EC 2.4.1.-). Catalysed by beta-1,4-galactosyltransferase 1: b4galt1l, 120790010; beta-1,4-galactosyltransferase 3: si:dkey-199f5.8, b4galt3; beta-1,4-galactosyltransferase 4: b4galt4.
  nLc6Cer => nLc7Cer. UDP-N-acetyl-D-glucosamine + nLc6Cer <=> UDP + nLc7Cer (R05974, EC 2.4.1.149). Catalysed by N-acetyllactosaminide beta-1,3-N-acetylglucosaminyltransferase: 120785747, b3gnt2b, b3gnt2a, 120806532.
  VI2Fuc-nLc6 => (Gal)3 (Glc)1 (GlcNAc)2 (LFuc)2 (Cer)1. GDP-L-fucose + VI2Fuc-nLc6 <=> GDP + G00081 (R06076, EC 2.4.1.152). Catalysed by 4-galactosyl-N-acetylglucosaminide 3-alpha-L-fucosyltransferase: fut9a (120795617); galactoside alpha-1,3-fucosyltransferase 4: 120791944.
  (Gal)3 (Glc)1 (GlcNAc)2 (LFuc)2 (Cer)1 => Trifucosyl Lewis y. GDP-L-fucose + G00081 <=> GDP + Trifucosyl Lewis y (R06227, EC 2.4.1.152, 2.4.1.-). Catalysed by 4-galactosyl-N-acetylglucosaminide 3-alpha-L-fucosyltransferase: fut9a; galactoside alpha-1,3-fucosyltransferase 4: 120791944.
  nLc6Cer => V3Fuc-nLc6Cer. GDP-L-fucose + nLc6Cer <=> GDP + V3Fuc-nLc6Cer (R06038, EC 2.4.1.152, 2.4.1.-). Catalysed by 4-galactosyl-N-acetylglucosaminide 3-alpha-L-fucosyltransferase: fut9a; galactoside alpha-1,3-fucosyltransferase 4: 120791944.
  V3Fuc-nLc6Cer => V3Fuc,III3Fuc-nLc6Cer. GDP-L-fucose + V3Fuc-nLc6Cer <=> GDP + V3Fuc,III3Fuc-nLc6Cer (R06221, EC 2.4.1.152, 2.4.1.-). Catalysed by 4-galactosyl-N-acetylglucosaminide 3-alpha-L-fucosyltransferase: fut9a; galactoside alpha-1,3-fucosyltransferase 4: 120791944.
  nLc6Cer => III3Fuc-nLc6Cer. GDP-L-fucose + nLc6Cer <=> GDP + III3Fuc-nLc6Cer (R06230, EC 2.4.1.152, 2.4.1.-). Catalysed by 4-galactosyl-N-acetylglucosaminide 3-alpha-L-fucosyltransferase: fut9a; galactoside alpha-1,3-fucosyltransferase 4: 120791944.
  IV2Fuc-nLc4Cer => III3,IV2Fuc-nLc4Cer. GDP-L-fucose + IV2Fuc-nLc4Cer <=> GDP + III3,IV2Fuc-nLc4Cer (R06095, EC 2.4.1.152, 2.4.1.-). Catalysed by 4-galactosyl-N-acetylglucosaminide 3-alpha-L-fucosyltransferase: fut9a; galactoside alpha-1,3-fucosyltransferase 4: 120791944.
  Paragloboside => III3Fuc-nLc4Cer. GDP-L-fucose + Paragloboside <=> GDP + III3Fuc-nLc4Cer (R06025, EC 2.4.1.152, 2.4.1.-). Catalysed by 4-galactosyl-N-acetylglucosaminide 3-alpha-L-fucosyltransferase: fut9a; galactoside alpha-1,3-fucosyltransferase 4: 120791944.
  Sialyl-3-paragloboside => 3',8'-LD1. CMP-N-acetylneuraminate + Sialyl-3-paragloboside <=> CMP + 3',8'-LD1 (R06032, EC 2.4.3.8). Catalysed by alpha-N-acetylneuraminate alpha-2,8-sialyltransferase (sialyltransferase 8A): st8sia1 (120802191).
  Sialyl-3-paragloboside => IV3NeuAc,III3Fuc-nLc4Cer. GDP-L-fucose + Sialyl-3-paragloboside <=> GDP + IV3NeuAc,III3Fuc-nLc4Cer (R06075, EC 2.4.1.-). Catalysed by galactoside alpha-1,3-fucosyltransferase 4: 120791944.
  nLc8Cer => (Gal)4 (Glc)1 (GlcNAc)3 (LFuc)1 (Cer)1. GDP-L-fucose + nLc8Cer <=> GDP + G00084 (R06039, EC 2.4.1.152, 2.4.1.-). Catalysed by 4-galactosyl-N-acetylglucosaminide 3-alpha-L-fucosyltransferase: fut9a; galactoside alpha-1,3-fucosyltransferase 4: 120791944.
  (Gal)4 (Glc)1 (GlcNAc)3 (LFuc)1 (Cer)1 => (Gal)4 (Glc)1 (GlcNAc)3 (LFuc)2 (Cer)1. GDP-L-fucose + G00084 <=> GDP + G00085 (R06222, EC 2.4.1.152, 2.4.1.-). Catalysed by 4-galactosyl-N-acetylglucosaminide 3-alpha-L-fucosyltransferase: fut9a; galactoside alpha-1,3-fucosyltransferase 4: 120791944.
  (Gal)4 (Glc)1 (GlcNAc)3 (LFuc)2 (Cer)1 => (Gal)4 (Glc)1 (GlcNAc)3 (LFuc)3 (Cer)1. GDP-L-fucose + G00085 <=> GDP + G00086 (R06224, EC 2.4.1.152, 2.4.1.-). Catalysed by 4-galactosyl-N-acetylglucosaminide 3-alpha-L-fucosyltransferase: fut9a; galactoside alpha-1,3-fucosyltransferase 4: 120791944.

## Modules complete in this genome
  Glycosphingolipid biosynthesis, lacto-series, LacCer => Lc4Cer (M00070)
  Glycosphingolipid biosynthesis, neolacto-series, LacCer => nLc4Cer (M00071)
